Organism: Musa acuminata
Source: MapMan bin assignment (PLAZA 5.0)

Outer ring (11):
Ma06_g36930, Ma05_g04150, Ma01_g08130, Ma08_g26840, Ma11_g16770, Ma09_g13540, Ma06_g32070, Ma06_g22680, Ma06_g32040, Ma03_g13200, Ma02_g08240

Inner ring (5):
Ma01_g15670, Ma03_g07120, Ma11_g00940, Ma07_g09950, Ma05_g05560

Linker subcomplex (2):
Ma02_g06220, Ma06_g18460

Transmembrane ring (2):
Ma04_g16080 Ma11_g20620

Basket (6):
Ma01_g10300, Ma02_g10660, Ma03_g26850, Ma04_g37900, Ma07_g01360, Ma09_g13950

Central subcomplex (9):
Ma04_g08310, Ma06_g16300, Ma03_g25810, Ma10_g05720, Ma08_g02120, Ma03_g20420, Ma04_g15470, Ma04_g38990, Ma02_g03790

Cytoplasmic filaments (2):
Ma05_g07420, Ma10_g23170

MapMan bin: Protein translocation > nucleus > nucleocytoplasmic transport > nuclear pore complex (NPC)
Identifier: 23.5.1.1
Parent bin: Protein translocation > nucleus > nucleocytoplasmic transport
Child terms with annotated genes: Protein translocation > nucleus > nucleocytoplasmic transport > nuclear pore complex (NPC) > outer ring (11); Protein translocation > nucleus > nucleocytoplasmic transport > nuclear pore complex (NPC) > inner ring (5); Protein translocation > nucleus > nucleocytoplasmic transport > nuclear pore complex (NPC) > linker subcomplex (2); Protein translocation > nucleus > nucleocytoplasmic transport > nuclear pore complex (NPC) > transmembrane ring (2); Protein translocation > nucleus > nucleocytoplasmic transport > nuclear pore complex (NPC) > nuclear basket (6); Protein translocation > nucleus > nucleocytoplasmic transport > nuclear pore complex (NPC) > central subcomplex (9); Protein translocation > nucleus > nucleocytoplasmic transport > nuclear pore complex (NPC) > cytoplasmic filaments (2)
